7,8-dihydroneopterin triphosphate biosynthesis in Romboutsia ilealis

Class: Cofactor biosynthesis. Proteins placed by automatic annotation (unreviewed entries).

Sub-pathway: 7,8-dihydroneopterin triphosphate from GTP
Step 1 of 1: GTP cyclohydrolase I (EC 3.5.4.16). Genes: folE (CRIB_1716, A0A1V1I2F5)
  GTP + H2O = 7,8-dihydroneopterin 3'-triphosphate + formate + H(+) [RHEA:17473]
